Organism: Prochlorococcus marinus str. MIT 9211. Proteins placed by automatic annotation (unreviewed entries).

Member: UDP-glucose 4-epimerase (EC 5.1.3.2). Genes: galE (P9211_12831, A9BBK2)
  UDP-alpha-D-glucose = UDP-alpha-D-galactose [RHEA:22168]

Pathway: galactose metabolism (carbohydrate metabolism) in Prochlorococcus marinus str. MIT 9211.
